L-isoleucine biosynthesis in Atlantibacter hermannii NBRC 105704

Class: Amino-acid biosynthesis. Proteins placed by automatic annotation (unreviewed entries).

Sub-pathway: 2-oxobutanoate from L-threonine
Step 1 of 1: threonine ammonia-lyase (EC 4.3.1.19). Genes: ilvA (EH105704_17_00670, H5V6K7)
  L-threonine = 2-oxobutanoate + NH4(+) [RHEA:22108]

Sub-pathway: L-isoleucine from 2-oxobutanoate
Step 1 of 4: acetolactate synthase (EC 2.2.1.6). Genes: ilvI (EH105704_02_03290, H5UZZ2), ilvH (EH105704_02_03300, H5UZZ3), ilvN (EH105704_04_01760, H5V1S4), ilvB (EH105704_04_01770, H5V1S5), ilvG (EH105704_17_00710, H5V6L1)
  2 pyruvate + H(+) = (2S)-2-acetolactate + CO2 [RHEA:25249]
Step 2 of 4: ketol-acid reductoisomerase (NADP(+)) (EC 1.1.1.86); ketol-acid reductoisomerase [NAD(P)(+)] (EC 1.1.1.383). Genes: ilvC (EH105704_17_00640, H5V6K4)
  (2R)-2,3-dihydroxy-3-methylbutanoate + NADP(+) = (2S)-2-acetolactate + NADPH + H(+) [RHEA:22068]
  (2R,3R)-2,3-dihydroxy-3-methylpentanoate + NADP(+) = (S)-2-ethyl-2-hydroxy-3-oxobutanoate + NADPH + H(+) [RHEA:13493]
Step 3 of 4: dihydroxy-acid dehydratase (EC 4.2.1.9). Genes: ilvD (EH105704_17_00680, H5V6K8)
  (2R)-2,3-dihydroxy-3-methylbutanoate = 3-methyl-2-oxobutanoate + H2O [RHEA:24809]
  (2R,3R)-2,3-dihydroxy-3-methylpentanoate = (S)-3-methyl-2-oxopentanoate + H2O [RHEA:27694]
Step 4 of 4: branched-chain-amino-acid transaminase (EC 2.6.1.42). Genes: ilvE (EH105704_17_00690, H5V6K9)
  L-valine + 2-oxoglutarate = 3-methyl-2-oxobutanoate + L-glutamate [RHEA:24813]
  L-isoleucine + 2-oxoglutarate = (S)-3-methyl-2-oxopentanoate + L-glutamate [RHEA:24801]
  L-leucine + 2-oxoglutarate = 4-methyl-2-oxopentanoate + L-glutamate [RHEA:18321]
